# Cellular respiration > oxidative phosphorylation > ATP synthase complex > membrane MF0 subcomplex > subunit ATP6

Organism: Magnolia biondii
Source: MapMan bin assignment (PLAZA 5.0)

Genes assigned to this bin (1):
- MBI14_g11678_MAGBIO

Identifier: 2.4.6.1.7
Parent bin: Cellular respiration > oxidative phosphorylation > ATP synthase complex > membrane MF0 subcomplex
